Phenylalanine, tyrosine and tryptophan biosynthesis - Leucobacter insecticola
KEGG pathway lins00400
Organism: Leucobacter insecticola (Prokaryotes > Bacteria > Actinomycetota > Leucobacter)
Genes are placed on KEGG's reference pathway by orthology. The organism may not use every step.
Class: Metabolism > Amino acid metabolism

Tyrosine biosynthesis, chorismate => HPP => tyrosine (module M00025, partly present)
1) Chorismate <=> Prephenate (R01715, EC 5.4.99.5). Catalysed by chorismate mutase: G7067_03600.
2) Prephenate <=> 3-(4-Hydroxyphenyl)pyruvate. Prephenate + NAD+ <=> 3-(4-Hydroxyphenyl)pyruvate + CO2 + NADH + H+ (R01728, EC 1.3.1.12). Catalysed by prephenate dehydrogenase: G7067_05555.
3) 3-(4-Hydroxyphenyl)pyruvate <=> L-Tyrosine. L-Tyrosine + 2-Oxoglutarate <=> 3-(4-Hydroxyphenyl)pyruvate + L-Glutamate (R00734, EC 2.6.1.1, 2.6.1.9). Catalysed by aspartate aminotransferase: G7067_00925; histidinol-phosphate aminotransferase: G7067_11590, hisC (G7067_02110), G7067_06585.

Further reactions
- Phosphoenolpyruvate + D-Erythrose 4-phosphate => 2-Dehydro-3-deoxy-D-arabino-heptonate 7-phosphate. Phosphoenolpyruvate + D-Erythrose 4-phosphate + H2O <=> 2-Dehydro-3-deoxy-D-arabino-heptonate 7-phosphate + Orthophosphate (R01826, EC 2.5.1.54). Catalysed by 3-deoxy-7-phosphoheptulonate synthase: G7067_08005.
- 2-Dehydro-3-deoxy-D-arabino-heptonate 7-phosphate => 3-Dehydroquinate. 2-Dehydro-3-deoxy-D-arabino-heptonate 7-phosphate <=> 3-Dehydroquinate + Orthophosphate (R03083, EC 4.2.3.4). Catalysed by 3-dehydroquinate synthase: G7067_09700.
- 3-Dehydroquinate <=> 3-Dehydroshikimate. 3-Dehydroquinate <=> 3-Dehydroshikimate + H2O (R03084, EC 4.2.1.10). Catalysed by 3-dehydroquinate dehydratase II: aroQ (G7067_12815).
- Shikimate => Shikimate 3-phosphate. ATP + Shikimate <=> ADP + Shikimate 3-phosphate (R02412, EC 2.7.1.71). Catalysed by shikimate kinase: G7067_09705.
- N-(5-Phospho-D-ribosyl)anthranilate <=> 1-(2-Carboxyphenylamino)-1-deoxy-D-ribulose 5-phosphate (R03509, EC 5.3.1.24). Catalysed by phosphoribosylanthranilate isomerase: G7067_08765; phosphoribosyl isomerase A: priA (G7067_11575).
- 1-(2-Carboxyphenylamino)-1-deoxy-D-ribulose 5-phosphate <=> Indoleglycerol phosphate. 1-(2-Carboxyphenylamino)-1-deoxy-D-ribulose 5-phosphate <=> Indoleglycerol phosphate + CO2 + H2O (R03508, EC 4.1.1.48). Catalysed by indole-3-glycerol phosphate synthase: trpC (G7067_08280).
- Indoleglycerol phosphate <=> L-Tryptophan. L-Serine + Indoleglycerol phosphate <=> L-Tryptophan + D-Glyceraldehyde 3-phosphate + H2O (R02722, EC 4.2.1.20). Catalysed by tryptophan synthase beta chain: trpB (G7067_08205).
- Phenylpyruvate <=> L-Phenylalanine. L-Phenylalanine + 2-Oxoglutarate <=> Phenylpyruvate + L-Glutamate (R00694, EC 2.6.1.1, 2.6.1.9). Catalysed by aspartate aminotransferase: G7067_00925; histidinol-phosphate aminotransferase: G7067_11590, hisC, G7067_06585.
- Indoleglycerol phosphate <=> Indole. Indoleglycerol phosphate <=> Indole + D-Glyceraldehyde 3-phosphate (R02340, EC 4.2.1.20). Catalysed by tryptophan synthase beta chain: trpB.
- Indole => L-Tryptophan. L-Serine + Indole <=> L-Tryptophan + H2O (R00674, EC 4.2.1.20). Catalysed by tryptophan synthase beta chain: trpB.

Compounds on the reference map, across all species
Phosphoenolpyruvate; L-Tryptophan; L-Phenylalanine; L-Tyrosine; Anthranilate; 5-Phospho-alpha-D-ribose 1-diphosphate; Phenylpyruvate; 3,4-Dihydroxybenzoate; Chorismate; Prephenate; D-Erythrose 4-phosphate; Quinate; D-Fructose 1,6-bisphosphate; L-Aspartate 4-semialdehyde; Indole; Shikimate; 3-Hydroxybenzoate; L-Arogenate; 3-Dehydroquinate; D-Fructose 1-phosphate; 3-(4-Hydroxyphenyl)pyruvate; 5-O-(1-Carboxyvinyl)-3-phosphoshikimate; 1-(2-Carboxyphenylamino)-1-deoxy-D-ribulose 5-phosphate; 3-Dehydroshikimate; Shikimate 3-phosphate; Indoleglycerol phosphate; N-(5-Phospho-D-ribosyl)anthranilate; 2-Dehydro-3-deoxy-D-arabino-heptonate 7-phosphate; 6-Deoxy-5-ketofructose 1-phosphate; 2-Amino-3,7-dideoxy-D-threo-hept-6-ulosonic acid; L-Homophenylalanine; 2-Oxo-4-phenylbutyric acid; 2-Benzylmalic acid; 3-Benzylmalic acid; (4R,5R)-4,5-Dihydroxycyclohexa-1(6),2-diene-1-carboxylate

Related pathways
- Glycolysis / Gluconeogenesis; Pentose phosphate pathway; Ubiquinone and other terpenoid-quinone biosynthesis; Tyrosine metabolism; Phenylalanine metabolism; Benzoate degradation; Tryptophan metabolism; Carbon fixation by Calvin cycle; Folate biosynthesis
